NAD(+) biosynthesis in Pyxidicoccus fallax

Class: Cofactor biosynthesis. Proteins placed by automatic annotation (unreviewed entries).

Sub-pathway: iminoaspartate from L-aspartate (oxidase route)
Step 1 of 1: L-aspartate oxidase (EC 1.4.3.16). Genes: nadB (HG543_38550, A0A848LT83)
  L-aspartate + O2 = iminosuccinate + H2O2 [RHEA:25876]

Sub-pathway: nicotinate D-ribonucleotide from nicotinate
Step 1 of 1: nicotinate phosphoribosyltransferase (EC 6.3.4.21). Genes: HG543_29375 (A0A848LMH9)
  5-phospho-alpha-D-ribose 1-diphosphate + nicotinate + ATP + H2O = nicotinate beta-D-ribonucleotide + ADP + phosphate + diphosphate [RHEA:36163]

Sub-pathway: quinolinate from L-kynurenine
Step 1 of 3: kynurenine 3-monooxygenase (EC 1.14.13.9). Genes: kmo (HG543_07360, A0A848LCY8)
  L-kynurenine + NADPH + O2 + H(+) = 3-hydroxy-L-kynurenine + NADP(+) + H2O [RHEA:20545]
Step 2 of 3: kynureninase (EC 3.7.1.3). Genes: kynU (HG543_07355, A0A848L7R9)
  3-hydroxy-L-kynurenine + H2O = 3-hydroxyanthranilate + L-alanine + H(+) [RHEA:25143]
  L-kynurenine + H2O = anthranilate + L-alanine + H(+) [RHEA:16813]
Step 3 of 3: 3-hydroxyanthranilate 3,4-dioxygenase (EC 1.13.11.6). Genes: nbaC (HG543_07345, A0A848L8U2)
  3-hydroxyanthranilate + O2 = (2Z,4Z)-2-amino-3-carboxymuconate 6-semialdehyde [RHEA:17953]

Sub-pathway: quinolinate from iminoaspartate
Step 1 of 1: quinolinate synthase (EC 2.5.1.72). Genes: nadA (HG543_39015, A0A848LSQ1)
  iminosuccinate + dihydroxyacetone phosphate = quinolinate + phosphate + 2 H2O + H(+) [RHEA:25888]

Sub-pathway: nicotinate D-ribonucleotide from quinolinate
Step 1 of 1: nicotinate-nucleotide diphosphorylase (carboxylating) (EC 2.4.2.19). Genes: nadC (HG543_04375, A0A848LF09)
  nicotinate beta-D-ribonucleotide + CO2 + diphosphate = quinolinate + 5-phospho-alpha-D-ribose 1-diphosphate + 2 H(+) [RHEA:12733]

Sub-pathway: deamido-NAD(+) from nicotinate D-ribonucleotide
Step 1 of 1: nicotinate-nucleotide adenylyltransferase (EC 2.7.7.18). Genes: nadD (HG543_06790, A0A848L7M0)
  nicotinate beta-D-ribonucleotide + ATP + H(+) = deamido-NAD(+) + diphosphate [RHEA:22860]

Sub-pathway: NAD(+) from deamido-NAD(+) (L-Gln route)
Step 1 of 1: NAD(+) synthase (glutamine-hydrolyzing) (EC 6.3.5.1). Genes: nadE (HG543_23780, A0A848LJF3)
  deamido-NAD(+) + L-glutamine + ATP + H2O = L-glutamate + AMP + diphosphate + NAD(+) + H(+) [RHEA:24384]

Sub-pathway: NAD(+) from deamido-NAD(+) (ammonia route)
Step 1 of 1: NAD(+) synthase (EC 6.3.1.5). Genes: nadE (HG543_40985, A0A848LU44)
  deamido-NAD(+) + NH4(+) + ATP = AMP + diphosphate + NAD(+) + H(+) [RHEA:21188]

Not placed at a step:
Other members. Genes: HG543_50930 (A0A848M178)
